L-isoleucine biosynthesis in endosymbiont of Ridgeia piscesae

Class: Amino-acid biosynthesis. Proteins placed by automatic annotation (unreviewed entries).

Sub-pathway: 2-oxobutanoate from L-threonine
Step 1 of 1: threonine ammonia-lyase (EC 4.3.1.19). Genes: ilvA (Ga0074115_10172, A0A0T5Z400)
  L-threonine = 2-oxobutanoate + NH4(+) [RHEA:22108]

Sub-pathway: L-isoleucine from 2-oxobutanoate
Step 1 of 4: acetolactate synthase (EC 2.2.1.6). Genes: Ga0074115_10617 (A0A0T5YSJ4), Ga0074115_10616 (A0A0T5Z9K3)
  2 pyruvate + H(+) = (2S)-2-acetolactate + CO2 [RHEA:25249]
Step 2 of 4: ketol-acid reductoisomerase (NADP(+)) (EC 1.1.1.86); ketol-acid reductoisomerase [NAD(P)(+)] (EC 1.1.1.383). Genes: ilvC (Ga0074115_10618, A0A0T5YSJ3)
  (2R)-2,3-dihydroxy-3-methylbutanoate + NADP(+) = (2S)-2-acetolactate + NADPH + H(+) [RHEA:22068]
  (2R,3R)-2,3-dihydroxy-3-methylpentanoate + NADP(+) = (S)-2-ethyl-2-hydroxy-3-oxobutanoate + NADPH + H(+) [RHEA:13493]
Step 3 of 4: dihydroxy-acid dehydratase (EC 4.2.1.9). Genes: ilvD (Ga0074115_11349, A0A0T5YY78)
  (2R)-2,3-dihydroxy-3-methylbutanoate = 3-methyl-2-oxobutanoate + H2O [RHEA:24809]
  (2R,3R)-2,3-dihydroxy-3-methylpentanoate = (S)-3-methyl-2-oxopentanoate + H2O [RHEA:27694]
Step 4 of 4: branched-chain-amino-acid transaminase (EC 2.6.1.42). Genes: ilvE (Ga0074115_12245, A0A0T5YYF2)
  L-isoleucine + 2-oxoglutarate = (S)-3-methyl-2-oxopentanoate + L-glutamate [RHEA:24801]
  L-valine + 2-oxoglutarate = 3-methyl-2-oxobutanoate + L-glutamate [RHEA:24813]
  L-leucine + 2-oxoglutarate = 4-methyl-2-oxopentanoate + L-glutamate [RHEA:18321]
